L-threonine biosynthesis in Clostridium luticellarii

Class: Amino-acid biosynthesis. Proteins placed by automatic annotation (unreviewed entries).

Sub-pathway: L-threonine from L-aspartate
Step 1 of 5: aspartate kinase (EC 2.7.2.4). Genes: lysC_2 (CLLU_26540, A0A2T0BHJ2), lysC_1 (CLLU_16580, A0A2T0BND2)
  L-aspartate + ATP = 4-phospho-L-aspartate + ADP [RHEA:23776]
Step 2 of 5: aspartate-semialdehyde dehydrogenase (EC 1.2.1.11). Genes: asd (CLLU_07220, A0A2T0BQW8)
  L-aspartate 4-semialdehyde + phosphate + NADP(+) = 4-phospho-L-aspartate + NADPH + H(+) [RHEA:24284]
Step 3 of 5: homoserine dehydrogenase (EC 1.1.1.3). Genes: hom (CLLU_12330, A0A2T0BPD6)
  L-homoserine + NADP(+) = L-aspartate 4-semialdehyde + NADPH + H(+) [RHEA:15761]
Step 4 of 5: homoserine kinase (EC 2.7.1.39). Genes: thrB (CLLU_12340, A0A2T0BPI5)
  L-homoserine + ATP = O-phospho-L-homoserine + ADP + H(+) [RHEA:13985]
